Organism: Scutellaria baicalensis. Proteins placed by automatic annotation (unreviewed entries).

Sub-pathway: L-homocysteine from S-adenosyl-L-homocysteine
Step 1 of 1: adenosylhomocysteinase (EC 3.13.2.1). Genes: K4NRV2
  S-adenosyl-L-homocysteine + H2O = L-homocysteine + adenosine [RHEA:21708]

Pathway: L-homocysteine biosynthesis (amino-acid biosynthesis) in Scutellaria baicalensis.
